Guanine degradation in Paraburkholderia franconis

Class: Purine metabolism. Proteins placed by automatic annotation (unreviewed entries).

Sub-pathway: xanthine from guanine
Step 1 of 1: guanine deaminase (EC 3.5.4.3). Genes: guaD (GCT13_19740, A0A7X1NBR8)
  guanine + H2O + H(+) = xanthine + NH4(+) [RHEA:14665]
